L-arginine biosynthesis II (acetyl cycle)

Organism: Dianthus caryophyllus
Source: CarnationCyc enzyme list, placed on PMN pathways by enzyme name (computationally predicted pathway/genome database)

Steps:
1. acetyl-CoA + L-glutamate => N-acetyl-L-glutamate + coenzyme A + H+ (EC 2.3.1.1; N-ACETYLTRANSFER-RXN)
   enzyme: N-acetylglutamate synthase, encoded by DCA44083, DCA40257, DCA40592, DCA41854
2. N-acetyl-L-glutamate + ATP => N-acetylglutamyl-phosphate + ADP (EC 2.7.2.8; ACETYLGLUTKIN-RXN)
   no enzyme is linked to this step in the database
   follows step 5
3. H+ + N-acetylglutamyl-phosphate + NADPH => N-acetyl-L-glutamate 5-semialdehyde + NADP+ + phosphate (EC 1.2.1.38; N-ACETYLGLUTPREDUCT-RXN)
   enzyme: N-acetylglutamylphosphate reductase, encoded by DCA17110, DCA5620, DCA42529
4. L-glutamate + N-acetyl-L-glutamate 5-semialdehyde <=> N-acetyl-L-ornithine + 2-oxoglutarate (EC 2.6.1.11; ACETYLORNTRANSAM-RXN)
   enzyme: N-acetylornithine aminotransferase, encoded by DCA14196
5. L-glutamate + N-acetyl-L-ornithine => N-acetyl-L-glutamate + L-ornithine (EC 2.3.1.35; GLUTAMATE-N-ACETYLTRANSFERASE-RXN)
   enzyme: acetylornithine acetyltransferase, encoded by DCA40592, DCA41854
6. 2 ATP + L-glutamine + hydrogen carbonate + H2O => L-glutamate + carbamoyl phosphate + 2 ADP + phosphate + 2 H+ (EC 6.3.5.5; CARBPSYN-RXN)
   enzyme: carbamoyl phosphate synthetase, encoded by DCA50638, DCA14356, DCA33570, DCA42594, DCA42595
7. L-ornithine + carbamoyl phosphate <=> H+ + L-citrulline + phosphate (EC 2.1.3.3; ORNCARBAMTRANSFER-RXN)
   enzyme: ornithine carbamoyltransferase, encoded by DCA40926
   follows step 5
8. L-aspartate + L-citrulline + ATP => H+ + L-arginino-succinate + diphosphate + AMP (EC 6.3.4.5; ARGSUCCINSYN-RXN)
   enzyme: argininosuccinate synthase, encoded by DCA19783, DCA41911
9. L-arginino-succinate => L-arginine + fumarate (EC 4.3.2.1; ARGSUCCINLYA-RXN)
   enzyme: argininosuccinate lyase, encoded by DCA36671

Genes (17): DCA44083, DCA40257, DCA40592, DCA41854, DCA17110, DCA5620, DCA42529, DCA14196, DCA50638, DCA14356, DCA33570, DCA42594, DCA42595, DCA40926, DCA19783, DCA41911, DCA36671

Identifier: ARGSYNBSUB-PWY
Pathway class: L-arginine Biosynthesis
Linked pathways: L-glutamate -> L-glutamate Biosynthesis
Evidence in the reference record: computational

Summary (from the reference record of this pathway):
In bacteria, fungi and plants, arginine is synthesized from ornithine. Ornithine can be formed either from the liner pathway (arginine biosynthesis I (via L-ornithine)), or from the cyclic pathway (depicted here). In the linear pathway, acetylornithine deacetylase (NAOD) is required for releasing ornithine from acetylornithine. NAOD activity has not been reported in plants. In the cyclic pathway, acetylornithine:N-acetylglutamate actyltransferase is required for releasing ornithine from acetylornithine. Arabidopsis homologs have been identified for catalyzing each of the steps in arginine biosynthesis. Yet, none has been demonstrated with enzyme activity experimentally.
